Galactose metabolism in Trichinella papuae

Class: Carbohydrate metabolism. Proteins placed by automatic annotation (unreviewed entries).

Member: UDP-glucose 4-epimerase (EC 5.1.3.2); UDP-N-acetylglucosamine 4-epimerase (EC 5.1.3.7). Genes: Gale (T10_7090, A0A0V1MQD1)
  UDP-alpha-D-glucose = UDP-alpha-D-galactose [RHEA:22168]
  UDP-N-acetyl-alpha-D-glucosamine = UDP-N-acetyl-alpha-D-galactosamine [RHEA:20517]
